CDP-diacylglycerol biosynthesis in Chryseobacterium fistulae

Class: Phospholipid metabolism. Proteins placed by automatic annotation (unreviewed entries).

Sub-pathway: CDP-diacylglycerol from sn-glycerol 3-phosphate
Step 3 of 3: phosphatidate cytidylyltransferase (EC 2.7.7.41). Genes: cdsA (CHRY9393_00202, A0A6N4XL49)
  a 1,2-diacyl-sn-glycero-3-phosphate + CTP + H(+) = a CDP-1,2-diacyl-sn-glycerol + diphosphate [RHEA:16229]
